One subsystem of AGORA2 Granulicatella adiacens ATCC 49175, a genome-scale metabolic model of Granulicatella adiacens ATCC 49175, version 2.01: 14 reactions and 11 genes.
Reactions are grouped by the subsystem they have in other AGORA2 strains.

1. Amylomaltase (maltotriose), EC 2.4.1.25
   Maltose + maltotriose => D-glucose + Maltotetraose  (cytoplasm)
   Genes: g.2710.peg.853

2. D Glucose 1 phosphate D glucose 1 phosphate 6 phosphotransferase
   2 D-Glucose 1-phosphate + H+ <=> Alpha-D-Glucose 1,6-bisphosphate + D-glucose  (cytoplasm)
   Genes: g.2710.peg.217 or g.2710.peg.975

3. Amylomaltase (maltotetraose), EC 2.4.1.25
   Maltose + Maltotetraose => D-glucose + maltopentaose  (cytoplasm)
   Genes: g.2710.peg.853

4. Amylomaltase (maltopentaose), EC 2.4.1.25
   Maltose + maltopentaose => D-glucose + Maltohexaose  (cytoplasm)
   Genes: g.2710.peg.853

5. Amylomaltase (maltohexaose), EC 2.4.1.25
   Maltose + Maltohexaose => D-glucose + maltoheptaose  (cytoplasm)
   Genes: g.2710.peg.853

6. Maltodextrin phosphorylase (maltoheptaose), EC 2.4.1.1
   maltoheptaose + phosphate <=> D-Glucose 1-phosphate + Maltohexaose  (cytoplasm)
   Genes: g.2710.peg.989

7. 3 phospho D glyceroyl phosphate alpha D glucose 1 phosphate 6 phosphotransferase
   3-Phospho-D-glyceroyl phosphate + D-Glucose 1-phosphate => 3-Phospho-D-glycerate + Alpha-D-Glucose 1,6-bisphosphate  (cytoplasm)
   Genes: g.2710.peg.822

8. Maltodextrin phosphorylase (maltopentaose), EC 2.4.1.1
   maltopentaose + phosphate <=> D-Glucose 1-phosphate + Maltotetraose  (cytoplasm)
   Genes: g.2710.peg.989

9. Maltodextrin phosphorylase (maltohexaose), EC 2.4.1.1
   Maltohexaose + phosphate <=> D-Glucose 1-phosphate + maltopentaose  (cytoplasm)
   Genes: g.2710.peg.989

10. beta-fructofuranosidase, EC 3.2.1.26
   H2O + Sucrose 6-phosphate => D-Fructose + D-Glucose 6-phosphate  (cytoplasm)
   Genes: g.2710.peg.335

11. glycogen synthase (ADPGlc), EC 2.4.1.21
   ADP alpha-D-glucoside(2-) => ADP + Glycogen + H+  (cytoplasm)
   Genes: g.2710.peg.1598

12. glycogen phosphorylase
   Glycogen + phosphate => D-Glucose 1-phosphate  (cytoplasm)
   Genes: g.2710.peg.989 or g.2710.peg.1504

13. Alpha-Glucosidase, EC 3.2.1.20
   H2O + Maltose => 2 D-glucose  (cytoplasm)
   Genes: g.2710.peg.1585

14. Alpha, Alpha-Trehalase, EC 3.2.1.28
   H2O + Trehalose => 2 D-glucose  (cytoplasm)
   Genes: g.2710.peg.73 or g.2710.peg.986

Subsystem: Starch and sucrose metabolism